Glycogen biosynthesis in Egibacter rhizosphaerae

Class: Glycan biosynthesis. Proteins placed by automatic annotation (unreviewed entries).

Member: glucose-1-phosphate adenylyltransferase (EC 2.7.7.27). Genes: glgC (ER308_20220, A0A411YKF0)
  alpha-D-glucose 1-phosphate + ATP + H(+) = ADP-alpha-D-glucose + diphosphate [RHEA:12120]
Member: maltokinase (EC 2.7.1.175). Genes: ER308_00495 (A0A411YAF4)
  D-maltose + ATP = alpha-maltose 1-phosphate + ADP + H(+) [RHEA:31915]
Other members. Genes: glgB (ER308_00500, A0A411YAH5)
